D-alanine biosynthesis in Mycobacterium lacus

Class: Amino-acid biosynthesis. Proteins placed by automatic annotation (unreviewed entries).

Sub-pathway: D-alanine from L-alanine
Step 1 of 1: alanine racemase (EC 5.1.1.1). Genes: alr (MLAC_33730, A0A1X1Y5B6)
  L-alanine = D-alanine [RHEA:20249]
